# Central carbon metabolism in cancer - Tachyglossus aculeatus (Australian echidna)
KEGG pathway tacu05230
Organism: Tachyglossus aculeatus (Australian echidna) (Eukaryotes > Animals > Mammals > Monotremata)
The steps and any description are KEGG's general ones. This genome's genes are matched to them by orthology.
Only part of this genome's gene assignments is listed here.
Class: Human Diseases > Cancer: overview

Interactions and regulation (reference wiring, genes placed by orthology):
  TP53 indirectly activates SCO2.
  SIRT6 inhibits MYC.
  KIT group (KIT, MET, RET, EGFR, ERBB2, NTRK1, NTRK3, PDGFRB, FGFR1, FGFR2, FLT3, 119921810 [PDGFRA], 119943426 [PDGFRA]) indirectly activates HRAS/KRAS/NRAS.
  HRAS/KRAS/NRAS activates RAF1.
  RAF1 activates MAP2K1/MAP2K2 by phosphorylation.
  MAP2K1/MAP2K2 activates MAPK3 by phosphorylation.
  MAPK3 activates MYC by phosphorylation.
  MYC induces expression of GLS/GLS2, SLC1A5, SLC2A2, SLC2A1, HK1 group (HK1, HKDC1, HK3, 119928684 [HK]), PGAM1/PGAM2 and PKM.
  TP53 has lost its interaction with SCO2.
  TP53 has lost its interaction with G6PD and SLC2A1/SLC2A2.
  SIRT6 has lost its interaction with MYC.
  EGFR indirectly activates PIK3CB group (PIK3CB, PIK3CD, PIK3CA, PIK3R1, PIK3R2, 119939968 [PIK3R1_2_3]).
  PIK3CB group indirectly activates AKT1/AKT3/AKT2.
  AKT1/AKT3/AKT2 indirectly activates MTOR.
  MTOR indirectly activates SLC7A5.
  ERBB2 indirectly activates PIK3CB group.
  MET indirectly activates PIK3CB group.
  TP53 has lost its interaction with TIGAR and PTEN.
  PDK1 inhibits PDHA1/PDHB.

Genes:
  IDH1 (119945398): isocitrate dehydrogenase [K00031; EC 1.1.1.42]
  IDH2 (119946017): isocitrate dehydrogenase [K00031; EC 1.1.1.42]
  G6PD (119929907): glucose-6-phosphate 1-dehydrogenase [K00036; EC 1.1.1.49, 1.1.1.363]
  PDHA1 (119937518): pyruvate dehydrogenase E1 component subunit alpha [K00161; EC 1.2.4.1]
  PDHB (119950129): pyruvate dehydrogenase E1 component subunit beta [K00162; EC 1.2.4.1]
  HK1 (119925469): hexokinase [K00844; EC 2.7.1.1]
  HKDC1 (119925527): hexokinase [K00844; EC 2.7.1.1]
  119928684: hexokinase [K00844; EC 2.7.1.1]
  HK3 (119949363): hexokinase [K00844; EC 2.7.1.1]
  PFKL (119930536): 6-phosphofructokinase 1 [K00850; EC 2.7.1.11]
  PFKM (119933213): 6-phosphofructokinase 1 [K00850; EC 2.7.1.11]
  PFKP (119936403): 6-phosphofructokinase 1 [K00850; EC 2.7.1.11]
  PKM (119928616): pyruvate kinase [K00873; EC 2.7.1.40]
  PIK3CB (119925316): phosphatidylinositol-4,5-bisphosphate 3-kinase catalytic subunit alpha/beta/delta [K00922; EC 2.7.1.153]
  PIK3CD (119928657): phosphatidylinositol-4,5-bisphosphate 3-kinase catalytic subunit alpha/beta/delta [K00922; EC 2.7.1.153]
  PIK3CA (119950473): phosphatidylinositol-4,5-bisphosphate 3-kinase catalytic subunit alpha/beta/delta [K00922; EC 2.7.1.153]
  PTEN (119925457): phosphatidylinositol-3,4,5-trisphosphate 3-phosphatase and dual-specificity protein phosphatase PTEN [K01110; EC 3.1.3.16, 3.1.3.48, 3.1.3.67]
  GLS (119930766): glutaminase [K01425; EC 3.5.1.2]
  GLS2 (119933370): glutaminase [K01425; EC 3.5.1.2]
  PGAM1 (119925602): 2,3-bisphosphoglycerate-dependent phosphoglycerate mutase [K01834; EC 5.4.2.11]
  PGAM2 (119934424): 2,3-bisphosphoglycerate-dependent phosphoglycerate mutase [K01834; EC 5.4.2.11]
  119939968: phosphoinositide-3-kinase regulatory subunit alpha/beta/delta [K02649]
  PIK3R1 (119944606): phosphoinositide-3-kinase regulatory subunit alpha/beta/delta [K02649]
  PIK3R2 (119950141): phosphoinositide-3-kinase regulatory subunit alpha/beta/delta [K02649]
  HRAS (119943939): GTPase HRas [K02833]
  NTRK1 (119947138): neurotrophic tyrosine kinase receptor type 1 [K03176; EC 2.7.10.1]
  EGFR (119940123): epidermal growth factor receptor [K04361; EC 2.7.10.1]
  FGFR1 (119928140): fibroblast growth factor receptor 1 [K04362; EC 2.7.10.1]
  119921810: LOW QUALITY PROTEIN: platelet-derived growth factor receptor alpha-like [K04363; EC 2.7.10.1]
  119943426: LOW QUALITY PROTEIN: platelet-derived growth factor receptor alpha-like [K04363; EC 2.7.10.1]
  RAF1 (119950321): RAF proto-oncogene serine/threonine-protein kinase [K04366; EC 2.7.11.1]
  MAP2K1 (119946061): mitogen-activated protein kinase kinase 1 [K04368; EC 2.7.12.2]
  MAP2K2 (119949207): mitogen-activated protein kinase kinase 2 [K04369; EC 2.7.12.2]
  MAPK3 (119942057): mitogen-activated protein kinase 1/3 [K04371; EC 2.7.11.24]
  MYC (119940161): Myc proto-oncogene protein [K04377]
  TP53 (119946776): tumor protein p53 [K04451]
  AKT1 (119920101): RAC serine/threonine-protein kinase [K04456; EC 2.7.11.1]
  AKT3 (119940742): RAC serine/threonine-protein kinase [K04456; EC 2.7.11.1]
  AKT2 (119945990): RAC serine/threonine-protein kinase [K04456; EC 2.7.11.1]
  ERBB2 (119934245): receptor tyrosine-protein kinase erbB-2 [K05083; EC 2.7.10.1]
  PDGFRB (119950176): platelet-derived growth factor receptor beta [K05089; EC 2.7.10.1]
  KIT (119947629): proto-oncogene tyrosine-protein kinase Kit [K05091; EC 2.7.10.1]
  FLT3 (119941457): fms-related tyrosine kinase 3 [K05092; EC 2.7.10.1]
  FGFR2 (119938533): fibroblast growth factor receptor 2 [K05093; EC 2.7.10.1]
  MET (119933077): proto-oncogene tyrosine-protein kinase Met [K05099; EC 2.7.10.1]
  NTRK3 (119928383): neurotrophic tyrosine kinase, receptor type 3 [K05101; EC 2.7.10.1]
  RET (119925720): proto-oncogene tyrosine-protein kinase Ret [K05126; EC 2.7.10.1]
  SLC1A5 (119945698): solute carrier family 1 (neutral amino acid transporter), member 5 [K05616]
  MTOR (119928157): serine/threonine-protein kinase mTOR [K07203; EC 2.7.11.1]
  SLC2A1 (119928573): MFS transporter, SP family, solute carrier family 2 (facilitated glucose transporter), member 1 [K07299]
  SLC2A2 (119926199): MFS transporter, SP family, solute carrier family 2 (facilitated glucose transporter), member 2 [K07593]
  KRAS (119948840): GTPase KRas [K07827]
  NRAS (119930533): GTPase NRas [K07828]
  SLC16A3 (119923567): MFS transporter, MCT family, solute carrier family 16 (monocarboxylic acid transporters), member 3 [K08180]
  SIRT3 (119943418): NAD-dependent protein deacetylase sirtuin 3 [K11413; EC 2.3.1.286]
  SIRT6 (119949391): NAD-dependent protein deacetylase sirtuin 6 [K11416; EC 2.3.1.286]
  PDK1 (119932181): pyruvate dehydrogenase kinase isoform 1 [K12077; EC 2.7.11.2]
  GCK (119934110): glucokinase [K12407; EC 2.7.1.2]
  SLC7A5 (119934781): solute carrier family 7 (L-type amino acid transporter), member 5 [K13780]
  TIGAR (119946536): fructose-2,6-bisphosphatase [K14634; EC 3.1.3.46]
  SCO2 (119937158): protein SCO2 [K23755]
